# Protein biosynthesis > ribosome biogenesis > large ribosomal subunit (LSU) > LSU proteome > component RPL15

Organism: Saccharum spontaneum
Source: MapMan bin assignment (PLAZA 5.0)

Genes assigned to this bin (7):
Sspon.02G0023790-1A, Sspon.02G0023790-2B, Sspon.02G0023790-3C, Sspon.02G0023790-4D, Sspon.02G0048360-1C, Sspon.02G0048360-1P, Sspon.02G0048360-2D

Identifier: 17.1.2.1.16
Parent bin: Protein biosynthesis > ribosome biogenesis > large ribosomal subunit (LSU) > LSU proteome
